Photosynthesis > photophosphorylation > chlororespiration > NADH dehydrogenase-like (NDH) complex > lumen subcomplex L
Musa acuminata, MapMan bin assignment (PLAZA 5.0)

Identifier: 1.1.8.1.4
Parent bin: Photosynthesis > photophosphorylation > chlororespiration > NADH dehydrogenase-like (NDH) complex
Child terms with annotated genes: Photosynthesis > photophosphorylation > chlororespiration > NADH dehydrogenase-like (NDH) complex > lumen subcomplex L > component PnsL1 (1); Photosynthesis > photophosphorylation > chlororespiration > NADH dehydrogenase-like (NDH) complex > lumen subcomplex L > component PnsL2/PQL1 (1); Photosynthesis > photophosphorylation > chlororespiration > NADH dehydrogenase-like (NDH) complex > lumen subcomplex L > component PnsL3/PQL2 (1); Photosynthesis > photophosphorylation > chlororespiration > NADH dehydrogenase-like (NDH) complex > lumen subcomplex L > component PnsL4 (1); Photosynthesis > photophosphorylation > chlororespiration > NADH dehydrogenase-like (NDH) complex > lumen subcomplex L > component PnsL5 (2)

Photosynthesis > photophosphorylation > chlororespiration > NADH dehydrogenase-like (NDH) complex > lumen subcomplex L > component PnsL1 (1):
Ma08_g21740

Photosynthesis > photophosphorylation > chlororespiration > NADH dehydrogenase-like (NDH) complex > lumen subcomplex L > component PnsL2/PQL1 (1):
Ma05_g25640

Photosynthesis > photophosphorylation > chlororespiration > NADH dehydrogenase-like (NDH) complex > lumen subcomplex L > component PnsL3/PQL2 (1):
Ma09_g18940

Photosynthesis > photophosphorylation > chlororespiration > NADH dehydrogenase-like (NDH) complex > lumen subcomplex L > component PnsL4 (1):
Ma05_g26680

Photosynthesis > photophosphorylation > chlororespiration > NADH dehydrogenase-like (NDH) complex > lumen subcomplex L > component PnsL5 (2):
Ma02_g23020, Ma06_g18070
